A KEGG organism pathway
Organism: Pseudomonas lundensis (Prokaryotes > Bacteria > other Gammaproteobacteria > Pseudomonas)
Projected from a reference pathway through KEGG orthologs, so not all of it need apply to this organism.

Reactions:
- Phenol => 4-Hydroxybenzoate. 4-Hydroxybenzoate <=> Phenol + CO2 (R01238, EC 4.1.1.61). Catalysed by flavin prenyltransferase: AA042_06875.
- Crotonoyl-CoA => (S)-3-Hydroxybutanoyl-CoA. (S)-3-Hydroxybutanoyl-CoA <=> Crotonoyl-CoA + H2O (R03026, EC 4.2.1.17). Catalysed by enoyl-CoA hydratase: AA042_00270.
- Benzamide => Benzoate. Benzamide + H2O <=> Benzoate + Ammonia (R05590, EC 3.5.1.4). Catalysed by amidase: AA042_19785, AA042_20490, AA042_18845.

The pathway described above: Aminobenzoate degradation - Pseudomonas lundensis
KEGG pathway plq00627
Class: Metabolism > Xenobiotics biodegradation and metabolism
